Gut microbiome atlas model msp_0425: Exchange and demand reactions
Organism: unclassified Clostridiales 6 (metagenomic species pangenome msp_0425)
138 reactions.

Boundary reactions, boundary, both ways: Cl-; Cu2+; Mg; Ca2+; H2O; H2; Fe2+; fe3; L-Alanine; L-Arginine; L-Asparagine; L-Aspartate; L-Cysteine; L-Glutamate; L-Glutamine; L-Histidine; L-Isoleucine; L-Leucine; L-Lysine; L-Methionine; L-Phenylalanine; L-Threonine; L-Tryptophan; L-Tyrosine; L-Valine; Glycine; L-Proline; Mn2+; Co2+; Folate; H+; Zn2+; L-Serine.

Boundary reactions, boundary, closed by default: Sulfate; NH3; Nitrite; O2; H2S; BIOT; Cytidine; D-Alanine; Deoxyguanosine; Deoxyinosine; Deoxyuridine; D-Serine; GLUM; Glycerol; GSH; Guanine; Homocysteine; L-Inositol; Ornithine; PPi; XAN; (R)-3-Hydroxybutanoate; 5'-Deoxyadenosine; BET; Calomide; Carnosine; Cbl; Citrate; Cys-Gly; Dulcose; Glycolaldehyde; Methanol; N-Acetyl-D-glucosamine; PM; Putrescine; Salicin; Sorbitol; Spermidine; Taurine; Thiamin; TRHL; Tryptamine; Tyramine; Ursin; Oxidized glutathione; Adenine; Nicotinamide; 4-Hydroxybenzoate; D-Glutamate; N-Acetyl-D-mannosamine; Siroheme; Menaquinone 7; 2-Demethylmenaquinone 8; Menaquinone 8; Ubiquinone-8; Neu5Ac; Nicotinamide ribonucleotide; 1,2-Diacyl-sn-glycerol dioctadecanoyl; Amylose; Melitose; H2O2; NO; Sulfite.

Boundary reactions, boundary, leaves the system: Biomass; Butyrate; D-Lactate; Ethanol; Formate; L-Lactate; Propionate; CO2; Acetate; Succinate; (S,S)-2,3-Butanediol; BDOH; Acetaldehyde; Choline; Acetoacetate; Fumarate; indol; Isovaleric acid.

Boundary reactions, boundary, enters the system: Phosphate; D-Glucose; Adenosine; AMP; Deoxyadenosine; Deoxycytidine; D-Ribose; Heme; HYXN; Inosine; L-Arabinose; Maltose; Niacin; Pyridoxal; Riboflavin; Sucrose; Thyminose; Uracil; Uridine; PAN; D-Fructose; D-Mannose; Starch; Melibiose.